Pathway: Lysine biosynthesis - Sulfidibacter corallicola
KEGG pathway scor00300
Organism: Sulfidibacter corallicola (Prokaryotes > Bacteria > Acidobacteriota > Sulfidibacter)
Genes are placed on KEGG's reference pathway by orthology. The organism may not use every step.
Class: Metabolism > Amino acid metabolism

Lysine biosynthesis, succinyl-DAP pathway, aspartate => lysine (module M00016, partly present)
1. L-Aspartate => 4-Phospho-L-aspartate. ATP + L-Aspartate <=> ADP + 4-Phospho-L-aspartate (R00480, EC 2.7.2.4). Catalysed by aspartate kinase: J3U87_06820; bifunctional aspartokinase / homoserine dehydrogenase 1: thrA (J3U87_13220).
2. 4-Phospho-L-aspartate => L-Aspartate 4-semialdehyde. L-Aspartate 4-semialdehyde + Orthophosphate + NADP+ <=> 4-Phospho-L-aspartate + NADPH + H+ (R02291, EC 1.2.1.11). Catalysed by aspartate-semialdehyde dehydrogenase: asd (J3U87_23305).
3. L-Aspartate 4-semialdehyde => (2S,4S)-4-Hydroxy-2,3,4,5-tetrahydrodipicolinate. Reaction R10147. No gene is listed for this step.
4. (2S,4S)-4-Hydroxy-2,3,4,5-tetrahydrodipicolinate => 2,3,4,5-Tetrahydrodipicolinate. Reaction R04198 or R04199. No gene is listed for this step.
5. 2,3,4,5-Tetrahydrodipicolinate => N-Succinyl-2-L-amino-6-oxoheptanedioate. Reaction R04365. No gene is listed for this step.
6. N-Succinyl-2-L-amino-6-oxoheptanedioate <=> N-Succinyl-LL-2,6-diaminoheptanedioate. N-Succinyl-LL-2,6-diaminoheptanedioate + 2-Oxoglutarate <=> N-Succinyl-2-L-amino-6-oxoheptanedioate + L-Glutamate (R04475, EC 2.6.1.17). Catalysed by N-succinyldiaminopimelate aminotransferase: J3U87_08560.
7. N-Succinyl-LL-2,6-diaminoheptanedioate => LL-2,6-Diaminoheptanedioate. N-Succinyl-LL-2,6-diaminoheptanedioate + H2O <=> Succinate + LL-2,6-Diaminoheptanedioate (R02734, EC 3.5.1.18). Catalysed by succinyl-diaminopimelate desuccinylase: J3U87_32000.
8. LL-2,6-Diaminoheptanedioate <=> meso-2,6-Diaminoheptanedioate (R02735, EC 5.1.1.7). Catalysed by diaminopimelate epimerase: J3U87_16890.
9. meso-2,6-Diaminoheptanedioate => L-Lysine. Reaction R00451. No gene is listed for this step.

Lysine biosynthesis, mediated by LysW, 2-aminoadipate => lysine (module M00031, partly present)
1. L-2-Aminoadipate => LysW-gamma-L-alpha-aminoadipate. L-2-Aminoadipate + alpha-Aminoadipate carrier protein LysW + ATP <=> LysW-gamma-L-alpha-aminoadipate + ADP + Orthophosphate (R09775, EC 6.3.2.43). Catalysed by [lysine-biosynthesis-protein LysW]---L-2-aminoadipate ligase: lysX (J3U87_02875).
2. LysW-gamma-L-alpha-aminoadipate => LysW-gamma-L-alpha-aminoadipyl 6-phosphate. LysW-gamma-L-alpha-aminoadipate + ATP <=> LysW-gamma-L-alpha-aminoadipyl 6-phosphate + ADP (R09776, EC 2.7.2.17). Catalysed by [amino group carrier protein]-L-2-aminoadipate/L-glutamate 6-kinase: J3U87_02890.
3. LysW-gamma-L-alpha-aminoadipyl 6-phosphate => LysW-gamma-L-alpha-aminoadipate 6-semialdehyde. LysW-gamma-L-alpha-aminoadipyl 6-phosphate + NADPH + H+ <=> LysW-gamma-L-alpha-aminoadipate 6-semialdehyde + NADP+ + Orthophosphate (R09777, EC 1.2.1.103). Catalysed by [amino group carrier protein]-6-phospho-L-2-aminoadipate/5-phospho-L-glutamate reductase: J3U87_02880.
4. LysW-gamma-L-alpha-aminoadipate 6-semialdehyde => LysW-gamma-L-lysine. LysW-gamma-L-alpha-aminoadipate 6-semialdehyde + L-Glutamate <=> LysW-gamma-L-lysine + 2-Oxoglutarate (R09778, EC 2.6.1.118). Catalysed by [amino-group carrier protein]-gamma-(L-lysyl/L-ornithyl)-L-glutamate aminotransferase: J3U87_02895.
5. LysW-gamma-L-lysine => L-Lysine. Reaction R09779. No gene is listed for this step.

Further reactions
* 2-Oxoglutarate + Acetyl-CoA => (R)-2-Hydroxybutane-1,2,4-tricarboxylate. Acetyl-CoA + H2O + 2-Oxoglutarate <=> (R)-2-Hydroxybutane-1,2,4-tricarboxylate + CoA (R00271, EC 2.3.3.14). Catalysed by homocitrate synthase: lysS (J3U87_19125).
* (R)-2-Hydroxybutane-1,2,4-tricarboxylate <=> (Z)-But-1-ene-1,2,4-tricarboxylate. (R)-2-Hydroxybutane-1,2,4-tricarboxylate <=> (Z)-But-1-ene-1,2,4-tricarboxylate + H2O (R03444, EC 4.2.1.114). Catalysed by methanogen homoaconitase large subunit: J3U87_19130; methanogen homoaconitase small subunit: J3U87_19135.
* (Z)-But-1-ene-1,2,4-tricarboxylate <=> Homoisocitrate. Homoisocitrate <=> (Z)-But-1-ene-1,2,4-tricarboxylate + H2O (R04371, EC 4.2.1.114). Catalysed by methanogen homoaconitase large subunit: J3U87_19130; methanogen homoaconitase small subunit: J3U87_19135.
* Homoisocitrate <=> 2-Oxoadipate. Homoisocitrate + NAD+ <=> 2-Oxoadipate + CO2 + NADH + H+ (R01934, EC 1.1.1.87). Catalysed by methanogen homoisocitrate dehydrogenase: J3U87_19140.
* meso-2,6-Diaminoheptanedioate => UDP-N-acetylmuramoyl-L-alanyl-gamma-D-glutamyl-meso-2,6-diaminopimelate. ATP + UDP-N-acetylmuramoyl-L-alanyl-D-glutamate + meso-2,6-Diaminoheptanedioate <=> ADP + Orthophosphate + UDP-N-acetylmuramoyl-L-alanyl-gamma-D-glutamyl-meso-2,6-diaminopimelate (R02788, EC 6.3.2.13). Catalysed by UDP-N-acetylmuramoyl-L-alanyl-D-glutamate--2,6-diaminopimelate ligase: J3U87_20885.
* UDP-N-acetylmuramoyl-L-alanyl-gamma-D-glutamyl-meso-2,6-diaminopimelate => UDP-N-acetylmuramoyl-L-alanyl-D-glutamyl-6-carboxy-L-lysyl-D-alanyl-D-alanine. ATP + UDP-N-acetylmuramoyl-L-alanyl-gamma-D-glutamyl-meso-2,6-diaminopimelate + D-Alanyl-D-alanine <=> ADP + Orthophosphate + UDP-N-acetylmuramoyl-L-alanyl-D-glutamyl-6-carboxy-L-lysyl-D-alanyl-D-alanine (R04617, EC 6.3.2.10). Catalysed by Alr-MurF fusion protein: alr (J3U87_12435); UDP-N-acetylmuramoyl-tripeptide--D-alanyl-D-alanine ligase: J3U87_20880.
* L-Homoserine <=> L-Aspartate 4-semialdehyde. L-Homoserine + NAD+ <=> L-Aspartate 4-semialdehyde + NADH + H+ (R01773, EC 1.1.1.3). Catalysed by bifunctional aspartokinase / homoserine dehydrogenase 1: thrA.
* L-Homoserine <=> L-Aspartate 4-semialdehyde. L-Homoserine + NADP+ <=> L-Aspartate 4-semialdehyde + NADPH + H+ (R01775, EC 1.1.1.3). Catalysed by bifunctional aspartokinase / homoserine dehydrogenase 1: thrA.

Other genes on the map
* lysW (J3U87_02870): lysine biosynthesis protein LysW [K05826]
